A KEGG organism pathway
Organism: Corynebacterium glaucum (Prokaryotes > Bacteria > Actinomycetota > Corynebacterium)
Projected from a reference pathway through KEGG orthologs, so not all of it need apply to this organism.

## Reaction sequence 1 (genes listed for only part of it)
(1) Acetyl-CoA + Oxaloacetate <=> Citrate. Citrate + CoA <=> Acetyl-CoA + H2O + Oxaloacetate (R00351, EC 2.3.3.1). Catalysed by citrate synthase: gltA2 (CGLAU_03440).
(2) Citrate <=> cis-Aconitate. Citrate <=> cis-Aconitate + H2O (R01325, EC 4.2.1.3). Catalysed by aconitate hydratase: acn (CGLAU_06545).
(3) cis-Aconitate <=> Isocitrate. Isocitrate <=> cis-Aconitate + H2O (R01900, EC 4.2.1.3). Catalysed by aconitate hydratase: acn.
(4) Isocitrate => Glyoxylate. Reaction R00479. No gene is listed for this step.
(5) Acetyl-CoA + Glyoxylate => (S)-Malate. Reaction R00472 or R00473 then R10612. No gene is listed for this step.
(6) (S)-Malate <=> Oxaloacetate. (S)-Malate + NAD+ <=> Oxaloacetate + NADH + H+ (R00342, EC 1.1.1.37). Catalysed by malate dehydrogenase: mdh (CGLAU_09775).

## Further reactions
* Acetyl-CoA => Acetoacetyl-CoA. 2 Acetyl-CoA <=> CoA + Acetoacetyl-CoA (R00238, EC 2.3.1.9). Catalysed by acetyl-CoA C-acetyltransferase: pcaF (CGLAU_03185).
* Propanoyl-CoA => (S)-Methylmalonyl-CoA. ATP + Propanoyl-CoA + HCO3- <=> ADP + Orthophosphate + (S)-Methylmalonyl-CoA (R01859, EC 6.4.1.3). Catalysed by acetyl-CoA/propionyl-CoA/long-chain acyl-CoA carboxylase, biotin carboxylase, biotin carboxyl carrier protein: accA1 (CGLAU_02645); propionyl-CoA/long-chain acyl-CoA carboxylase carboxyl transferase subunit: accD1 (CGLAU_02690), accD2 (CGLAU_02715); acyl-CoA carboxylase epsilon subunit: CGLAU_02685.
* 2-Phosphoglycolate => Glycolate. 2-Phosphoglycolate + H2O <=> Glycolate + Orthophosphate (R01334, EC 3.1.3.18). Catalysed by phosphoglycolate phosphatase: CGLAU_08865.
* Hydrogen peroxide => Oxygen. 2 Hydrogen peroxide <=> Oxygen + 2 H2O (R00009, EC 1.11.1.6). Catalysed by catalase: katA (CGLAU_00745).
* Glycine => L-Serine. 5,10-Methylenetetrahydrofolate + Glycine + H2O <=> Tetrahydrofolate + L-Serine (R00945, EC 2.1.2.1). Catalysed by glycine hydroxymethyltransferase: glyA1 (CGLAU_04360).
* Glycine => Ammonia. Glycine + Tetrahydrofolate + NAD+ <=> 5,10-Methylenetetrahydrofolate + Ammonia + CO2 + NADH + H+ (R01221, EC 1.4.1.27). Catalysed by glycine cleavage system P protein (glycine dehydrogenase): gcvP (CGLAU_08610); dihydrolipoyl dehydrogenase: lpd (CGLAU_01065); glycine cleavage system T protein (aminomethyltransferase): gcvT (CGLAU_08615); glycine cleavage system H protein: gcvH (CGLAU_08620).
* 2-Oxoglutarate + Glyoxylate => 2-Hydroxy-3-oxoadipate. 2-Hydroxy-3-oxoadipate + CO2 <=> 2-Oxoglutarate + Glyoxylate (R00474, EC 2.2.1.5). Catalysed by multifunctional 2-oxoglutarate metabolism enzyme: odhA (CGLAU_04985).
* L-Glutamate => L-Glutamine. ATP + L-Glutamate + Ammonia <=> ADP + Orthophosphate + L-Glutamine (R00253, EC 6.3.1.2). Catalysed by glutamine synthetase: glnA1 (CGLAU_08655), glnA2 (CGLAU_08770).
* D-Glycerate => 2-Phospho-D-glycerate. D-Glycerate + ATP <=> 2-Phospho-D-glycerate + ADP (R08572, EC 2.7.1.165). Catalysed by glycerate 2-kinase: garK (CGLAU_08075).

The pathway described above: Glyoxylate and dicarboxylate metabolism - Corynebacterium glaucum
KEGG pathway cgv00630
Class: Metabolism > Carbohydrate metabolism

## Modules complete in this genome
* Glycine cleavage system (M00621)
